# RNA biosynthesis > RNA polymerase II-dependent transcription > transcription elongation > TFIIs transcription elongation factor

Organism: Petunia axillaris
Source: MapMan bin assignment (PLAZA 5.0)

Genes assigned to this bin (2):
- Peaxi162Scf00073g02341
- Peaxi162Scf00167g01124

Identifier: 15.3.5.6
Parent bin: RNA biosynthesis > RNA polymerase II-dependent transcription > transcription elongation
